Organism: Mimulus guttatus
Source: MguttatusCyc enzyme list, placed on PMN pathways by enzyme name (computationally predicted pathway/genome database)

Steps:
1. a 2,3,4-saturated fatty acyl CoA + H2O => a 2,3,4-saturated fatty acid + coenzyme A + H+ (EC 3.1.2.20; location: periplasm (sensu Gram-negative Bacteria), cytosol)
   enzyme: acyl-CoA thioesterase, encoded by Migut.D00768, Migut.D00863, Migut.N01424, Migut.N01442, Migut.H02538, Migut.G00835

Genes (6): Migut.D00768, Migut.D00863, Migut.N01424, Migut.N01442, Migut.H02538, Migut.G00835

The pathway described above is: acyl-CoA hydrolysis

Identifier: PWY-5148
Synonyms: acyl-CoA thioesterase pathway
Pathway class: Fatty Acid and Lipid Biosynthesis
Evidence in the reference record: experimental

Summary (from the reference record of this pathway):
Acyl-CoA thioesterase hydrolyzes fatty acyl-CoAs to free fatty acids. In eukaryotes, the enzyme activity has been detected in the cytosol, ER, mitochondrion and peroxisome. In prokaryotes, the enzymes activity is localized in the periplasm and cytosol. The physiological roles of acyl-CoA thioesterase remain unclear. Works in animal and yeast shed some preliminary clue about the involvement of the enzyme in fatty acid oxidation. ACH2 is the first cloned plant acyl-CoA thioesterase[PMID 14660652]. The gene is highly expressed in mature tissues rather than in germinating seedlings where fatty acid beta-oxidation predominantly occurs. It indicates the role of ACH2 is not linked to fatty acid oxidation.
